Methane metabolism - Parvimonas pharyngis G1604
KEGG pathway pphg00680
Organism: Parvimonas pharyngis G1604
Genes are placed on KEGG's reference pathway by orthology. The organism may not use every step.
Only part of this genome's gene assignments is listed here.
Class: Metabolism > Energy metabolism

[Reactions]
2-Phospho-D-glycerate <=> 3-Phospho-D-glycerate (R01518, EC 5.4.2.11). Catalysed by 2,3-bisphosphoglycerate-dependent phosphoglycerate mutase: gpmA (ACP4DX_06290).
